Growth and developmental processes

Organism: Oryza glumaepatula
Source: Plant Reactome R-OGU-9030769; GO: developmental process (GO:0032502)

Inferred computationally, by protein orthology, from the curated rice pathway; names of forms and residue numbers follow that pathway's proteins.

Child pathways:
- Reproductive structure development
- Vegetative structure development

Genes (sub-pathways included) (217): GATB, OGLUM01G05830, OGLUM01G06320, OGLUM01G07510, OGLUM01G07740, OGLUM01G07920, OGLUM01G09440, OGLUM01G09880, OGLUM01G10950, OGLUM01G11050, OGLUM01G13410, OGLUM01G13750, OGLUM01G20920, OGLUM01G24790, OGLUM01G27180, OGLUM01G27530, OGLUM01G28200, OGLUM01G29850, OGLUM01G31150, OGLUM01G32660, OGLUM01G33230, OGLUM01G34510, OGLUM01G35360, OGLUM01G38470, OGLUM01G39690, OGLUM01G40240, OGLUM01G41660, OGLUM01G41900, OGLUM01G41940, OGLUM01G44540, OGLUM01G44660, OGLUM01G44700, OGLUM01G46020, OGLUM01G46300, OGLUM01G46840, OGLUM02G01420, OGLUM02G01440, OGLUM02G01490, OGLUM02G03880, OGLUM02G07860, OGLUM02G09390, OGLUM02G09670, OGLUM02G09950, OGLUM02G12650, OGLUM02G19180, OGLUM02G20300, OGLUM02G20880, OGLUM02G22100, OGLUM02G24080, OGLUM02G28430, OGLUM02G29770, OGLUM02G31390, OGLUM02G31630, OGLUM02G32830, OGLUM02G32940, OGLUM02G33810, OGLUM02G35250, OGLUM02G36520, OGLUM02G36890, OGLUM02G37630, OGLUM02G38490, OGLUM02G39750, OGLUM03G00950, OGLUM03G01750, OGLUM03G02540, OGLUM03G03870, OGLUM03G04880, OGLUM03G04890, OGLUM03G06420, OGLUM03G08470, OGLUM03G10880, OGLUM03G11420, OGLUM03G13230, OGLUM03G14260, OGLUM03G14610, OGLUM03G14900, OGLUM03G16120, OGLUM03G21730, OGLUM03G26740, OGLUM03G27730, OGLUM03G29060, OGLUM03G31840, OGLUM03G31860, OGLUM03G32000, OGLUM03G32510, OGLUM03G32770, OGLUM03G32900, OGLUM03G33370, OGLUM03G34160, OGLUM03G36070, OGLUM03G36790, OGLUM03G37780, OGLUM03G38790, OGLUM03G39290, OGLUM03G39930, OGLUM04G01860, OGLUM04G10610, OGLUM04G13380, OGLUM04G14950, OGLUM04G17460, OGLUM04G23830, OGLUM04G23900, OGLUM04G25800, OGLUM04G26950, OGLUM04G27360, OGLUM04G28150, OGLUM04G28480, OGLUM04G28970, OGLUM04G29070, OGLUM04G30530, OGLUM05G03040, OGLUM05G03480, OGLUM05G06900, OGLUM05G08410, OGLUM05G15890, OGLUM05G16350, OGLUM05G22570, OGLUM05G23980, OGLUM05G24590, OGLUM05G25180, OGLUM05G25760, OGLUM05G27120, OGLUM05G27420, OGLUM05G28410, OGLUM05G28600, OGLUM05G29430, OGLUM05G29720, OGLUM06G00220, OGLUM06G00460, OGLUM06G01600, OGLUM06G02020, OGLUM06G03690, OGLUM06G03910, OGLUM06G04130, OGLUM06G04570, OGLUM06G05450, OGLUM06G06090, OGLUM06G06490, OGLUM06G07980, OGLUM06G08830, OGLUM06G08950, OGLUM06G11540, OGLUM06G11550, OGLUM06G14350, OGLUM06G15640, OGLUM06G16020, OGLUM06G26000, OGLUM06G26560, OGLUM06G28090, OGLUM06G29370, OGLUM07G00660, OGLUM07G06740, OGLUM07G07330, OGLUM07G07800, OGLUM07G10960, OGLUM07G14780, OGLUM07G15250, OGLUM07G16330, OGLUM07G19730, OGLUM07G25580, OGLUM07G26870, OGLUM07G27420, OGLUM08G00440, OGLUM08G03260, OGLUM08G03280, OGLUM08G03880, OGLUM08G04800, OGLUM08G05360, OGLUM08G05570, OGLUM08G12560, OGLUM08G16260, OGLUM08G17810, OGLUM08G19220, OGLUM08G19490, OGLUM08G20290, OGLUM08G21260, OGLUM08G22090, OGLUM08G22810, OGLUM09G02000, OGLUM09G04550, OGLUM09G05220, OGLUM09G05560, OGLUM09G13950, OGLUM09G15310, OGLUM09G15430, OGLUM09G18650, OGLUM10G01040, OGLUM10G04380, OGLUM10G09040, OGLUM10G09470, OGLUM10G10050, OGLUM10G10900, OGLUM10G12240, OGLUM10G13220, OGLUM10G15120, OGLUM10G16960, OGLUM10G17390, OGLUM10G19320, OGLUM10G19760, OGLUM11G00870, OGLUM11G01950, OGLUM11G06760, OGLUM11G10140, OGLUM11G14410, OGLUM11G14710, OGLUM11G16040, OGLUM11G17590, OGLUM11G18920, OGLUM12G07150, OGLUM12G13280, OGLUM12G13560, OGLUM12G15760, OGLUM12G15940, OGLUM12G19630, OGLUM12G20110, OGLUM12G20670, OGLUM12G21380